Polypeptide chain elongation in Colletotrichum fructicola Nara gc5

Class: Protein biosynthesis. Proteins placed by automatic annotation (unreviewed entries).

Member. Genes: TEF3 (CGGC5_v004454, L2FZJ4)
  ATP + H2O = ADP + phosphate + H(+) [RHEA:13065]
Other members. Genes: MEF1 (CGGC5_v011857, L2FJ31)
